A KEGG organism pathway
Organism: Chiloscyllium plagiosum (whitespotted bambooshark) (Eukaryotes > Animals > other Vertebrates > Cartilaginous fishes)
Projected from a reference pathway through KEGG orthologs, so not all of it need apply to this organism.

[Reactions]
* Riboflavin => FMN. ATP + Riboflavin <=> ADP + FMN (R00549, EC 2.7.1.26). Catalysed by riboflavin kinase: rfk (122561049).
* FMN => FAD. ATP + FMN <=> Diphosphate + FAD (R00161, EC 2.7.7.2). Catalysed by FAD synthetase: flad1 (122544748).
* FMN => Riboflavin. FMN + H2O <=> Riboflavin + Orthophosphate (R00548, EC 3.1.3.2). Catalysed by tartrate-resistant acid phosphatase type 5: acp5b (122554196), acp5a (122540165); low molecular weight phosphotyrosine protein phosphatase: acp1 (122541812); lysosomal acid phosphatase: 122558004, acp2 (122558005).
* Riboflavin => Reduced riboflavin. Reduced riboflavin + NADP+ <=> Riboflavin + NADPH + H+ (R05707, EC 1.5.1.30). Catalysed by biliverdin reductase / flavin reductase: blvrb (122542852).
* FAD => FMN. FAD + H2O <=> AMP + FMN (R00160, EC 3.6.1.9). Catalysed by ectonucleotide pyrophosphatase/phosphodiesterase family member 1/3: 122544234, 122539873.
* FAD => FADH2. FAD + NADPH + H+ <=> FADH2 + NADP+ (R09520, EC 1.5.1.30). Catalysed by biliverdin reductase / flavin reductase: blvrb.

[Compounds on the reference map, across all species]
FAD; GTP; FMN; D-Ribulose 5-phosphate; Dimethylallyl diphosphate; Riboflavin; Ribitol; Reduced riboflavin; 5-Amino-6-(5'-phosphoribosylamino)uracil; 2,5-Diamino-6-(5-phospho-D-ribosylamino)pyrimidin-4(3H)-one; FADH2; Prenol; Lumichrome; Reduced FMN; Dimethylbenzimidazole; 6,7-Dimethyl-8-(D-ribityl)lumazine; 5-Amino-6-(5'-phospho-D-ribitylamino)uracil; 5-Amino-6-(1-D-ribitylamino)uracil; 7-Hydroxy-6-methyl-8-ribityllumazine; L-3,4-Dihydroxybutan-2-one 4-phosphate; 2-Amino-5-formylamino-6-(5-phospho-D-ribosylamino)pyrimidin-4(3H)-one; 2,5-Diamino-6-(5-phospho-D-ribitylamino)pyrimidin-4(3H)-one; Dimethylallyl phosphate; Prenylated FMNH2

The pathway described above: Riboflavin metabolism - Chiloscyllium plagiosum (whitespotted bambooshark)
KEGG pathway cpla00740
Class: Metabolism > Metabolism of cofactors and vitamins

[Related pathways]
* Pentose phosphate pathway; Pentose and glucuronate interconversions; Purine metabolism; Porphyrin metabolism; Terpenoid backbone biosynthesis
